Proteasomal Pup-dependent pathway in Nesterenkonia xinjiangensis

Class: Protein degradation. Proteins placed by automatic annotation (unreviewed entries).

Other members. Genes: pup (HNR09_002827, A0A7Z0KA36), pafA (HNR09_002828, A0A7Z0KDA1)
